Organism: Zostera marina
Source: MapMan bin assignment (PLAZA 5.0)

Genes assigned to this bin (2):
- Zosma01g26950
- Zosma03g33870

MapMan bin: Solute transport > carrier-mediated transport > MFS superfamily > solute transporter (UNE2)
Identifier: 24.2.2.17
Parent bin: Solute transport > carrier-mediated transport > MFS superfamily
